Trehalose degradation II

Organism: Lathyrus sativus
Source: Plant Reactome R-LST-1119601; GO: trehalose catabolic process (GO:0005993)

Inferred computationally, by protein orthology, from the curated rice pathway; names of forms and residue numbers follow that pathway's proteins.

Parent pathway: Carbohydrate metabolism

Steps in order:

1. alpha,alpha-trehalase
Equation: H2O + alpha,alpha'-trehalose → 2 beta-D-glucose
Takes place in: cytosol
Catalyst: gene-LATHSAT_LOCUS31337, alpha,alpha-trehalase activity (EC 3.2.1.28)
Where:
  beta-D-glucose = D-glucopyranose
Leads to: step 2

2. Glucokinase
Equation: beta-D-glucose + ATP → beta-D-glucose-6-phosphate + ADP + H+
Takes place in: cytosol
Catalyst: glucokinase, glucokinase activity (EC 2.7.1.2)
Where:
  glucokinase = any of gene-LATHSAT_LOCUS8395, Homologues of LOC_Os07g09890
  Homologues of LOC_Os07g09890 = any of gene-LATHSAT_LOCUS22515, gene-LATHSAT_LOCUS22516

Genes (4): gene-LATHSAT_LOCUS22515, gene-LATHSAT_LOCUS22516, gene-LATHSAT_LOCUS31337, gene-LATHSAT_LOCUS8395